# Oxidative phosphorylation - Scardovia inopinata
KEGG pathway sij00190
Organism: Scardovia inopinata (Prokaryotes > Bacteria > Actinomycetota > Scardovia)
Genes are placed on KEGG's reference pathway by orthology. The organism may not use every step.
Class: Metabolism > Energy metabolism

Reactions
* Succinate + Quinone => Fumarate + Hydroquinone. Quinone + Succinate <=> Hydroquinone + Fumarate (R02164, EC 1.3.5.1). Catalysed by succinate dehydrogenase flavoprotein subunit: SCIP_0924; succinate dehydrogenase iron-sulfur subunit: SCIP_0925.

Other genes on the map
* SCIP_0167: ATP synthase alpha subunit [K02111; EC 7.1.2.2, 7.2.2.1]
* SCIP_0169: ATP synthase beta subunit [K02112; EC 7.1.2.2, 7.2.2.1]
* SCIP_0168: ATP synthase gamma subunit [K02115]
* SCIP_0166: ATP synthase delta subunit [K02109, K02113]
* SCIP_0170: ATP synthase epsilon subunit [K02114]
* SCIP_0163: ATP synthase subunit A [K02108]
* SCIP_0165: ATP synthase subunit B [K02109]
* SCIP_0164: ATP synthase subunit C [K02110]
* SCIP_0145: inorganic pyrophosphatase [K01507; EC 3.6.1.1]
* SCIP_1324: polyphosphate kinase [K00937; EC 2.7.4.1]

Modules complete in this genome
* F-type ATPase, prokaryotes and chloroplasts (M00157)
